One subsystem of AGORA2 Streptococcus mutans ERR2221288, a genome-scale metabolic model of Streptococcus mutans ERR2221288, version 2.01: 10 reactions and 7 genes.

1. aconitase (half-reaction A, Citrate hydro-lyase), EC 4.2.1.3
   Citrate <=> cis-Aconitate + H2O  (cytosol)
   Genes: ERR2221288.contigs.RAST.CDS.1845 and unknown gene

2. aconitase (half-reaction B, Isocitrate hydro-lyase), EC 4.2.1.3
   cis-Aconitate + H2O <=> Isocitrate  (cytosol)
   Genes: unknown gene and ERR2221288.contigs.RAST.CDS.1845

3. isocitrate dehydrogenase NAD, EC 1.1.1.41
   Isocitrate + NAD+ <=> 2-Oxoglutarate + CO2 + NADH  (cytosol)

4. isocitrate dehydrogenase (NADP), EC 1.1.1.42
   Isocitrate + NADP+ <=> 2-Oxoglutarate + CO2 + NADPH  (cytosol)

5. Citrate Lyase, EC 4.1.3.6
   Citrate => Acetate + Oxaloacetate  (cytosol)
   Genes: ERR2221288.contigs.RAST.CDS.1345 or ERR2221288.contigs.RAST.CDS.1344 or ERR2221288.contigs.RAST.CDS.1346

6. Oxaloacetate synthase, reversible, EC 2.3.3.1, 2.3.3.3, 4.1.3.7
   Citrate + CoA + H+ <=> Acetyl-CoA + H2O + Oxaloacetate  (cytosol)
   Genes: ERR2221288.contigs.RAST.CDS.1846

7. phosphoenolpyruvate carboxykinase, EC 4.1.1.49
   ATP + Oxaloacetate => ADP + CO2 + Phosphoenolpyruvate  (cytosol)
   Genes: ERR2221288.contigs.RAST.CDS.1623

8. fumarate reductase, EC 1.3.99.1
   2-Demethylmenaquinol 8 + Fumarate => 2-Demethylmenaquinone 8 + Succinate  (cytosol)

9. fumarate reductase, EC 1.3.99.1
   Fumarate + Ubiquinol-8 => Ubiquinone-8 + Succinate  (cytosol)

10. malic enzyme (NAD), EC 1.1.1.38
   L-malate + NAD+ => CO2 + NADH + Pyruvate  (cytosol)
   Genes: ERR2221288.contigs.RAST.CDS.269

Subsystem: Citric acid cycle